EMBL GEMs Clostridium kluyveri DSM 555: Aromatic Compound degradation
Organism: Clostridium kluyveri DSM 555
3 reactions and 1 gene.
The model file names no subsystems; reactions are grouped by the subsystem or pathway that their identifiers have in BiGG, VMH, KEGG or MetaCyc, so a group may be only a fragment of its pathway.

- CoA + 4 H+ + O-Succinylbenzoyl-CoA ⇌ Succinyl-CoA + Benzoyl-CoA in the cytosol. Benzoylsuccinyl-CoA thiolase, no gene assigned.
- 4 H+ + Succinyl-CoA + Benzoate ⇌ Succinate + Benzoyl-CoA in the cytosol. Succinyl:benzoate CoA transferase, encoded by WP_012103918.1.
- 4-Hydroxybenzoate + Succinyl-CoA ⇌ Succinate + 4 hydroxybenoyl CoA in the cytosol. Succinyl:4-hydroxybenzoate CoA transferase, encoded by WP_012103918.1.